Pathway: D-Amino acid metabolism - Pseudomonas atacamensis
KEGG pathway pata00470
Organism: Pseudomonas atacamensis (Prokaryotes > Bacteria > other Gammaproteobacteria > Pseudomonas)
Derived from the reference map by orthology, which does not show that the pathway is active here.
Only part of this genome's gene assignments is listed here.
Class: Metabolism > Metabolism of other amino acids

Reactions
  L-Alanine <=> D-Alanine (R00401, EC 5.1.1.1). Catalysed by alanine racemase: alr (JWU58_01545).
  D-Alanine => D-Alanyl-D-alanine. ATP + 2 D-Alanine <=> ADP + Orthophosphate + D-Alanyl-D-alanine (R01150, EC 6.3.2.4). Catalysed by D-alanine-D-alanine ligase: JWU58_05685.
  D-Glutamine => D-Glutamate. D-Glutamine + H2O <=> D-Glutamate + Ammonia (R01579, EC 3.5.1.2, 3.5.1.38). Catalysed by glutaminase: glsB (JWU58_11575); glutamin-(asparagin-)ase: JWU58_17720.
  D-Phenylalanine => Phenylpyruvate. D-Phenylalanine + H2O + Quinone <=> Phenylpyruvate + Ammonia + Hydroquinone (R01374, EC 1.4.5.1). Catalysed by D-amino-acid dehydrogenase: dadA (JWU58_01535).
  D-Cysteine => Pyruvate. D-Cysteine + H2O <=> Hydrogen sulfide + Ammonia + Pyruvate (R01874, EC 4.4.1.15). Catalysed by D-cysteine desulfhydrase: JWU58_26155.
  meso-2,6-Diaminoheptanedioate => L-Lysine. meso-2,6-Diaminoheptanedioate <=> L-Lysine + CO2 (R00451, EC 4.1.1.20). Catalysed by diaminopimelate decarboxylase: lysA (JWU58_01660).
